S-adenosyl-L-methionine biosynthesis in Sandaracinus amylolyticus

Class: Amino-acid biosynthesis. Proteins placed by automatic annotation (unreviewed entries).

Sub-pathway: S-adenosyl-L-methionine from L-methionine
Step 1 of 1: methionine adenosyltransferase (EC 2.5.1.6). Genes: metK (DB32_000329, A0A0F6VYY1)
  L-methionine + ATP + H2O = S-adenosyl-L-methionine + phosphate + diphosphate [RHEA:21080]
